One subsystem of KBase model GCF_000007305.1, a genome-scale metabolic model of Pyrococcus furiosus DSM 3638: 3 reactions and 2 genes.
The model file names no subsystems; reactions are grouped by the subsystem or pathway that their identifiers have in BiGG, VMH, KEGG or MetaCyc, so a group may be only a fragment of its pathway.

1. NADH dehydrogenase (menaquinone-8 & 2 protons), EC 1.6.5.3
   NADH [cytosol] + 3 H+ [cytosol] + Menaquinone 8 [cytosol] => NAD [cytosol] + 2 H+ [extracellular space] + Menaquinol 8 [cytosol]
   Genes: cdr [PF_RS05955]

2. NADH dehydrogenase (demethylmenaquinone-8 & 2.8 protons), EC 1.6.5.3
   NADH [cytosol] + 3.8 H+ [cytosol] + 2-Demethylmenaquinone 8 [cytosol] <=> NAD [cytosol] + 2.8 H+ [extracellular space] + 2-Demethylmenaquinol 8 [cytosol]
   Genes: cdr [PF_RS05955]

3. formate dehydrogenase (quinone-8: 2 protons), EC 1.2.2.1
   Formate [cytosol] + 3 H+ [cytosol] + Ubiquinone-8 [cytosol] => CO2 [cytosol] + 2 H+ [extracellular space] + Ubiquinol-8 [cytosol]
   Genes: fdhF [PF_RS07645]

Subsystem: Oxidative Phosphorylation